Organism: Homo sapiens

Components:
1. LRP3 (Low-density lipoprotein receptor-related protein 3, UniProt O75074)
2. FUT4 (Alpha-(1,3)-fucosyltransferase 4, UniProt P22083)

hu.MAP: huMAP3_00248.1
Evidence: machine learning method evidence used in automatic assertion (ECO:0008004)

Complex: Predicted complex FUT4-LRP3
Complex Portal accession: CPX-21755